A KEGG organism pathway
Organism: Geminocystis sp. NIES-3708 (Prokaryotes > Bacteria > Cyanobacteriota > Geminocystis)
Derived from the reference map by orthology, which does not show that the pathway is active here.

## Reaction sequence 1 (genes listed for only part of it)
1. Tetrahydrofolate <=> 5,10-Methylenetetrahydrofolate. 5,10-Methylenetetrahydrofolate + Glycine + H2O <=> Tetrahydrofolate + L-Serine (R00945, EC 2.1.2.1). Catalysed by glycine hydroxymethyltransferase: GM3708_3107.
2. 5,10-Methylenetetrahydrofolate <=> 5,10-Methenyltetrahydrofolate. 5,10-Methylenetetrahydrofolate + NADP+ <=> 5,10-Methenyltetrahydrofolate + NADPH (R01220, EC 1.5.1.5). Catalysed by methylenetetrahydrofolate dehydrogenase (NADP+) / methenyltetrahydrofolate cyclohydrolase: GM3708_3395.
3. 5,10-Methenyltetrahydrofolate <=> 10-Formyltetrahydrofolate. 5,10-Methenyltetrahydrofolate + H2O <=> 10-Formyltetrahydrofolate + H+ (R01655, EC 3.5.4.9). Catalysed by methylenetetrahydrofolate dehydrogenase (NADP+) / methenyltetrahydrofolate cyclohydrolase: GM3708_3395.
4. 10-Formyltetrahydrofolate <=> Tetrahydrofolate. Reaction R00943. No gene is listed for this step.

## Further reactions
* 5-Methyltetrahydrofolate <=> Tetrahydrofolate. 5-Methyltetrahydrofolate + L-Homocysteine <=> Tetrahydrofolate + L-Methionine (R00946, EC 2.1.1.13). Catalysed by 5-methyltetrahydrofolate--homocysteine methyltransferase: GM3708_467.
* Tetrahydrofolate <=> 5,10-Methylenetetrahydrofolate. [Protein]-S8-aminomethyldihydrolipoyllysine + Tetrahydrofolate <=> Dihydrolipoylprotein + 5,10-Methylenetetrahydrofolate + Ammonia (R04125, EC 2.1.2.10). Catalysed by glycine cleavage system T protein (aminomethyltransferase): GM3708_1918.
* 5,10-Methylenetetrahydrofolate <=> Tetrahydrofolate. 5,10-Methylenetetrahydrofolate + dUMP + NADPH + H+ <=> Tetrahydrofolate + dTMP + NADP+ (R06613, EC 2.1.1.148). Catalysed by thymidylate synthase (FAD): GM3708_859.
* 5,10-Methylenetetrahydrofolate => 5-Methyltetrahydrofolate. 5-Methyltetrahydrofolate + NAD+ <=> 5,10-Methylenetetrahydrofolate + NADH + H+ (R07168, EC 1.5.1.54). Catalysed by methylenetetrahydrofolate reductase (NADH): GM3708_2804.
* 5,10-Methenyltetrahydrofolate => Folinic acid. Folinic acid <=> 5,10-Methenyltetrahydrofolate + H2O (R02300, EC 2.1.2.10). Catalysed by glycine cleavage system T protein (aminomethyltransferase): GM3708_1918.
* Folinic acid => 5,10-Methenyltetrahydrofolate. ATP + Folinic acid + H+ <=> ADP + Orthophosphate + 5,10-Methenyltetrahydrofolate (R02301, EC 6.3.3.2). Catalysed by 5-formyltetrahydrofolate cyclo-ligase: GM3708_2090.
* 5,10-Methenyltetrahydrofolate => Tetrahydrofolate. 5'-Phosphoribosylglycinamide + 5,10-Methenyltetrahydrofolate + H2O <=> 5'-Phosphoribosyl-N-formylglycinamide + Tetrahydrofolate (R04326, EC 2.1.2.2). Catalysed by phosphoribosylglycinamide formyltransferase 1: GM3708_3223.
* 10-Formyltetrahydrofolate => Tetrahydrofolate. 10-Formyltetrahydrofolate + H2O <=> Formate + Tetrahydrofolate (R00944, EC 3.5.1.10). Catalysed by formyltetrahydrofolate deformylase: GM3708_1772.
* 10-Formyltetrahydrofolate => Tetrahydrofolate. L-Methionyl-tRNA + 10-Formyltetrahydrofolate <=> Tetrahydrofolate + N-Formylmethionyl-tRNA (R03940, EC 2.1.2.9). Catalysed by methionyl-tRNA formyltransferase: GM3708_2484.
* 10-Formyltetrahydrofolate <=> Tetrahydrofolate. 10-Formyltetrahydrofolate + 5'-Phosphoribosylglycinamide <=> Tetrahydrofolate + 5'-Phosphoribosyl-N-formylglycinamide (R04325, EC 2.1.2.2). Catalysed by phosphoribosylglycinamide formyltransferase 1: GM3708_3223.
* 10-Formyltetrahydrofolate <=> Tetrahydrofolate. 10-Formyltetrahydrofolate + 1-(5'-Phosphoribosyl)-5-amino-4-imidazolecarboxamide <=> Tetrahydrofolate + 1-(5'-Phosphoribosyl)-5-formamido-4-imidazolecarboxamide (R04560, EC 2.1.2.3). Catalysed by phosphoribosylaminoimidazolecarboxamide formyltransferase / IMP cyclohydrolase: GM3708_982.

Name of this pathway: One carbon pool by folate - Geminocystis sp. NIES-3708
KEGG pathway gee00670
Class: Metabolism > Metabolism of cofactors and vitamins

## Modules complete in this genome
* Glycine cleavage system (M00621)
